A KEGG organism pathway
Organism: Rickettsia sp. MEAM1 (Bemisia tabaci) (Prokaryotes > Bacteria > Alphaproteobacteria > Rickettsia)
Projected from a reference pathway through KEGG orthologs, so not all of it need apply to this organism.
Only part of this genome's gene assignments is listed here.

## Reactions
- N-Acetyl-alpha-D-glucosamine 1-phosphate => UDP-N-acetyl-alpha-D-glucosamine. UTP + N-Acetyl-alpha-D-glucosamine 1-phosphate <=> Diphosphate + UDP-N-acetyl-alpha-D-glucosamine (R00416, EC 2.7.7.23). Catalysed by UDP-N-acetylglucosamine pyrophosphorylase: BA173_06765.
- UDP-N-acetyl-alpha-D-glucosamine => UDP-N-acetyl-3-(1-carboxyvinyl)-D-glucosamine. Phosphoenolpyruvate + UDP-N-acetyl-alpha-D-glucosamine <=> UDP-N-acetyl-3-(1-carboxyvinyl)-D-glucosamine + Orthophosphate (R00660, EC 2.5.1.7). Catalysed by UDP-N-acetylglucosamine 1-carboxyvinyltransferase: BA173_06865.
- UDP-N-acetyl-3-(1-carboxyvinyl)-D-glucosamine => UDP-N-acetylmuramate. UDP-N-acetylmuramate + NAD+ <=> UDP-N-acetyl-3-(1-carboxyvinyl)-D-glucosamine + NADH + H+ (R03191, EC 1.3.1.98). Catalysed by UDP-N-acetylmuramate dehydrogenase: BA173_06490.
- UDP-N-acetyl-3-(1-carboxyvinyl)-D-glucosamine => UDP-N-acetylmuramate. UDP-N-acetylmuramate + NADP+ <=> UDP-N-acetyl-3-(1-carboxyvinyl)-D-glucosamine + NADPH + H+ (R03192, EC 1.3.1.98). Catalysed by UDP-N-acetylmuramate dehydrogenase: BA173_06490.
- UDP-glucose => UDP-glucuronate. UDP-glucose + H2O + 2 NAD+ <=> UDP-glucuronate + 2 NADH + 2 H+ (R00286, EC 1.1.1.22). Catalysed by UDPglucose 6-dehydrogenase: BA173_04240.
- D-Mannose 6-phosphate <=> D-Mannose 1-phosphate (R01818, EC 5.4.2.8). Catalysed by phosphomannomutase: BA173_01050.
- UDP-glucose <=> UDP-alpha-D-galactose (R00291, EC 5.1.3.2). Catalysed by UDP-glucose 4-epimerase: BA173_00665.
- UDP-N-acetyl-alpha-D-glucosamine <=> UDP-N-acetyl-D-mannosamine (R00420, EC 5.1.3.14). Catalysed by UDP-N-acetylglucosamine 2-epimerase (non-hydrolysing): BA173_00660.
- D-Glucose 1-phosphate => dTDP-glucose. dTTP + D-Glucose 1-phosphate <=> Diphosphate + dTDP-glucose (R02328, EC 2.7.7.24). Catalysed by glucose-1-phosphate thymidylyltransferase: BA173_01145.

Name of this pathway: Amino sugar and nucleotide sugar metabolism - Rickettsia sp. MEAM1 (Bemisia tabaci)
KEGG pathway ric00520
Class: Metabolism > Glycan biosynthesis and metabolism
